MapMan bin: RNA processing > pre-mRNA splicing > U2-type-intron-specific major spliceosome > U4/U6 U5 small nuclear ribonucleoprotein particle (snRNP)
Species: Phyllostachys edulis
Database: MapMan bin assignment (PLAZA 5.0)
Identifier: 16.2.1.5
Parent bin: RNA processing > pre-mRNA splicing > U2-type-intron-specific major spliceosome
Child terms with annotated genes: RNA processing > pre-mRNA splicing > U2-type-intron-specific major spliceosome > U4/U6 U5 small nuclear ribonucleoprotein particle (snRNP) > protein factor (SNU23) (3); RNA processing > pre-mRNA splicing > U2-type-intron-specific major spliceosome > U4/U6 U5 small nuclear ribonucleoprotein particle (snRNP) > protein factor (PRPF3) (2); RNA processing > pre-mRNA splicing > U2-type-intron-specific major spliceosome > U4/U6 U5 small nuclear ribonucleoprotein particle (snRNP) > protein factor (USP39) (4)

RNA processing > pre-mRNA splicing > U2-type-intron-specific major spliceosome > U4/U6 U5 small nuclear ribonucleoprotein particle (snRNP) > protein factor (SNU23) (3):
- PH02Gene06009
- PH02Gene37830
- PH02Gene51471

RNA processing > pre-mRNA splicing > U2-type-intron-specific major spliceosome > U4/U6 U5 small nuclear ribonucleoprotein particle (snRNP) > protein factor (PRPF3) (2):
- PH02Gene37163
- PH02Gene49566

RNA processing > pre-mRNA splicing > U2-type-intron-specific major spliceosome > U4/U6 U5 small nuclear ribonucleoprotein particle (snRNP) > protein factor (USP39) (4):
- PH02Gene05784
- PH02Gene07258
- PH02Gene12277
- PH02Gene49008
